Histidine biosynthesis in Vescimonas fastidiosa MM35

Genome GCF_018326305.1 (Clostridia); 2 of 11 orthologous groups present.

- PrsA, Phosphoribosylpyrophosphate synthetase (COG0462; EC 2.7.6.1): KI236_RS06745 (WP_212820438.1, 319 aa)
- HIS2, Histidinol phosphatase, PHP family (COG1387; EC 3.1.3.15): KI236_RS04715 (WP_212819736.1, 252 aa), KI236_RS07515 (WP_212820774.1, 270 aa)
Not found in this genome: HisG (COG0040), HisI2 (COG0140), HisI1 (COG0139), HisA (COG0106), HisF (COG0107), HisH (COG0118), HisB2 (COG0131), HisB1/GmhB (COG0241), HisD (COG0141)
